Organism: Veronia nyctiphanis. Proteins placed by automatic annotation (unreviewed entries).

Sub-pathway: (R)-pantoate from 3-methyl-2-oxobutanoate
Step 1 of 2: 3-methyl-2-oxobutanoate hydroxymethyltransferase (EC 2.1.2.11). Genes: panB (CS022_15410, A0A4Q0YND2)
  (6R)-5,10-methylene-5,6,7,8-tetrahydrofolate + 3-methyl-2-oxobutanoate + H2O = 2-dehydropantoate + (6S)-5,6,7,8-tetrahydrofolate [RHEA:11824]
Step 2 of 2: 2-dehydropantoate 2-reductase (EC 1.1.1.169). Genes: CS022_11360 (A0A4Q0YR88)
  (R)-pantoate + NADP(+) = 2-dehydropantoate + NADPH + H(+) [RHEA:16233]

Sub-pathway: (R)-pantothenate from (R)-pantoate and beta-alanine
Step 1 of 1: pantoate--beta-alanine ligase (AMP-forming) (EC 6.3.2.1). Genes: panC (CS022_15415, A0A4Q0YPH6)
  (R)-pantoate + beta-alanine + ATP = (R)-pantothenate + AMP + diphosphate + H(+) [RHEA:10912]

Pathway: (R)-pantothenate biosynthesis (cofactor biosynthesis) in Veronia nyctiphanis.
